DNA damage response > mismatch repair (MMR) > MSH2-x mismatch repair heterodimer components > component MSH7
Populus trichocarpa, MapMan bin assignment (PLAZA 5.0)

Identifier: 14.7.1.4
Parent bin: DNA damage response > mismatch repair (MMR) > MSH2-x mismatch repair heterodimer components

Genes assigned to this bin (2):
- LOC112327899 (DNA mismatch repair protein MSH7)
- LOC18100405 (DNA mismatch repair protein MSH7)
